# Chromatin organisation > organelle machinery > SWI-B chromatin-remodeling complexes

Organism: Phyllostachys edulis
Source: MapMan bin assignment (PLAZA 5.0)

Chromatin organisation > organelle machinery > SWI-B chromatin-remodeling complexes > component SWIB (5):
PH02Gene10260, PH02Gene11073, PH02Gene14640, PH02Gene15794, PH02Gene17791

Identifier: 12.6.1
Parent bin: Chromatin organisation > organelle machinery
Child terms with annotated genes: Chromatin organisation > organelle machinery > SWI-B chromatin-remodeling complexes > component SWIB (5)
